Amino acid metabolism > degradation > arginine > urease accessory protein activities > urease accessory protein (ureD)
Tarenaya hassleriana, MapMan bin assignment (PLAZA 5.0)

Identifier: 4.2.1.3.1
Parent bin: Amino acid metabolism > degradation > arginine > urease accessory protein activities

Genes assigned to this bin (1):
- THA.LOC104798560
